Organism: Phyllostachys edulis
Source: MapMan bin assignment (PLAZA 5.0)

Genes assigned to this bin (3):
- PH02Gene13474
- PH02Gene35676
- PH02Gene42921

MapMan bin: RNA biosynthesis > RNA polymerase II-dependent transcription > transcription co-activation > SAGA complex > component CHR5
Identifier: 15.3.4.3.4
Parent bin: RNA biosynthesis > RNA polymerase II-dependent transcription > transcription co-activation > SAGA complex
